Pathway: Fc epsilon RI signaling pathway - Prionailurus viverrinus (fishing cat)
KEGG pathway pviv04664
Organism: Prionailurus viverrinus (fishing cat) (Eukaryotes > Animals > Mammals > Carnivora)
Projected from a reference pathway through KEGG orthologs, so not all of it need apply to this organism.
Class: Organismal Systems > Immune system

Fc epsilon RI-mediated signaling pathways in mast cells are initiated by the interaction of antigen (Ag) with IgE bound to the extracellular domain of the alpha chain of Fc epsilon RI. The activation pathways are regulated both positively and negatively by the interactions of numerous signaling molecules. Mast cells that are thus activated release preformed granules which contain biogenic amines (especially histamines) and proteoglycans (especially heparin). The activation of phospholipase A2 causes the release of membrane lipids followed by development of lipid mediators such as leukotrienes (LTC4, LTD4 and LTE4) and prostaglandins (especially PDG2). There is also secretion of cytokines, the most important of which are TNF-alpha, IL-4 and IL-5. These mediators and cytokines contribute to inflammatory responses.

Interactions and regulation (reference wiring, genes placed by orthology)
- 125168154 [IGH]/125168156 [IGH] activates the complex of 125146590 [MS4A2]/125147054 [MS4A2]/125176005 [MS4A2] + FCER1A + FCER1G.
- INPP5D inhibits Phosphatidylinositol-3,4,5-trisphosphate.
- Phosphatidylinositol-3,4,5-trisphosphate binds PLCG1/PLCG2.
- PLCG1/PLCG2 activates D-myo-Inositol 1,4,5-trisphosphate.
- LYN activates 125146590 [MS4A2]/125147054 [MS4A2]/125176005 [MS4A2], FCER1G, BTK and SYK by phosphorylation.
- LYN inhibits FYN.
- BTK activates PLCG1/PLCG2 by phosphorylation.
- FYN activates GAB2 by phosphorylation.
- GAB2 activates PIK3CD group (PIK3CD, PIK3CB, PIK3CA, PIK3R2, PIK3R1, PIK3R3).
- PIK3CD group activates PDPK1 and RAC1/RAC2/RAC3.
- PDPK1 activates AKT2/AKT3/AKT1.
- RAC1/RAC2/RAC3 activates MAP2K4/MAP2K7 and MAP2K3/MAP2K6.
- MAP2K3/MAP2K6 activates MAPK14 group (MAPK14, MAPK13, MAPK12, MAPK11).
- MAP2K4/MAP2K7 activates MAPK8/MAPK10/MAPK9.
- SYK activates PLCG1/PLCG2, PIK3CD group, LCP2, VAV2/VAV1/VAV3 and LAT by phosphorylation.
- SYK activates GAB2.
- SYK binds FCER1G.
- LCP2 activates PLCG1/PLCG2 and VAV2/VAV1/VAV3.
- VAV2/VAV1/VAV3 activates RAC1/RAC2/RAC3.
- LAT activates GRB2.
- GRB2 activates SOS1/SOS2.
- SOS1/SOS2 activates HRAS/KRAS/NRAS.
- HRAS/KRAS/NRAS activates RAF1.
- RAF1 activates MAP2K1/MAP2K2.
- MAP2K1/MAP2K2 activates MAPK1/MAPK3 by phosphorylation.
- MAPK1/MAPK3 activates PLA2G4A group (PLA2G4A, PLA2G4E, PLA2G4F, PLA2G4D).
- PLA2G4A group activates Arachidonate.
- 125168154 [IGH]/125168156 [IGH] activates the complex of FCER1G + 125146590 [MS4A2]/125147054 [MS4A2]/125176005 [MS4A2] + FCER1A.

Genes
- ALOX5 (125148229): arachidonate 5-lipoxygenase [K00461; EC 1.13.11.34]
- PIK3CD (125172980): phosphatidylinositol 4,5-bisphosphate 3-kinase catalytic subunit delta isoform isoform X1 [K00922; EC 2.7.1.153]
- PIK3CB (125174838): phosphatidylinositol 4,5-bisphosphate 3-kinase catalytic subunit beta isoform [K00922; EC 2.7.1.153]
- PIK3CA (125175184): phosphatidylinositol 4,5-bisphosphate 3-kinase catalytic subunit alpha isoform [K00922; EC 2.7.1.153]
- PLCG1 (125161716): 1-phosphatidylinositol 4,5-bisphosphate phosphodiesterase gamma-1 isoform X1 [K01116; EC 3.1.4.11]
- PIK3R2 (125150373): phosphatidylinositol 3-kinase regulatory subunit beta [K02649]
- PIK3R1 (125161995): phosphatidylinositol 3-kinase regulatory subunit alpha isoform X1 [K02649]
- PIK3R3 (125172124): phosphatidylinositol 3-kinase regulatory subunit gamma isoform X1 [K02649]
- PRKCA (125151135): protein kinase C alpha type [K02677; EC 2.7.11.13]
- HRAS (125146782): GTPase HRas isoform X1 [K02833]
- INPP5D (125172041): phosphatidylinositol 3,4,5-trisphosphate 5-phosphatase 1 isoform X1 [K03084; EC 3.1.3.86]
- SOS1 (125161831): son of sevenless homolog 1 isoform X1 [K03099]
- SOS2 (125167677): son of sevenless homolog 2 isoform X1 [K03099]
- TNF (125165327): tumor necrosis factor [K03156]
- GRB2 (125151442): growth factor receptor-bound protein 2 [K04364]
- RAF1 (125152491): RAF proto-oncogene serine/threonine-protein kinase isoform X1 [K04366; EC 2.7.11.1]
- MAP2K1 (125167652): dual specificity mitogen-activated protein kinase kinase 1 [K04368; EC 2.7.12.2]
- MAP2K2 (125149335): dual specificity mitogen-activated protein kinase kinase 2 [K04369; EC 2.7.12.2]
- MAPK1 (125149069): mitogen-activated protein kinase 1 [K04371; EC 2.7.11.24]
- MAPK3 (125154521): mitogen-activated protein kinase 3 isoform X1 [K04371; EC 2.7.11.24]
- RAC1 (125154068): ras-related C3 botulinum toxin substrate 1 isoform X1 [K04392]
- MAP2K4 (125151583): dual specificity mitogen-activated protein kinase kinase 4 isoform X1 [K04430; EC 2.7.12.2]
- MAP2K7 (125160526): dual specificity mitogen-activated protein kinase kinase 7 isoform X1 [K04431; EC 2.7.12.2]
- MAP2K3 (125151879): dual specificity mitogen-activated protein kinase kinase 3 isoform X1 [K04432; EC 2.7.12.2]
- MAP2K6 (125151813): dual specificity mitogen-activated protein kinase kinase 6 isoform X1 [K04433; EC 2.7.12.2]
- MAPK8 (125148372): mitogen-activated protein kinase 8 isoform X1 [K04440; EC 2.7.11.24]
- MAPK10 (125164491): mitogen-activated protein kinase 10 isoform X1 [K04440; EC 2.7.11.24]
- MAPK9 (125167460): mitogen-activated protein kinase 9 isoform X1 [K04440; EC 2.7.11.24]
- MAPK14 (125165418): mitogen-activated protein kinase 14 isoform X1 [K04441; EC 2.7.11.24]
- MAPK13 (125166301): mitogen-activated protein kinase 13 isoform X1 [K04441; EC 2.7.11.24]
- MAPK12 (125170093): mitogen-activated protein kinase 12 [K04441; EC 2.7.11.24]
- MAPK11 (125170095): mitogen-activated protein kinase 11 [K04441; EC 2.7.11.24]
- AKT2 (125152911): RAC-beta serine/threonine-protein kinase isoform X1 [K04456; EC 2.7.11.1]
- AKT3 (125155304): RAC-gamma serine/threonine-protein kinase isoform X1 [K04456; EC 2.7.11.1]
- AKT1 (125167750): RAC-alpha serine/threonine-protein kinase [K04456; EC 2.7.11.1]
- CSF2 (125164229): granulocyte-macrophage colony-stimulating factor [K05427]
- IL5 (125160828): interleukin-5 [K05428]
- IL4 (125171069): interleukin-4 [K05430]
- IL13 (125171790): interleukin-13 isoform X1 [K05435]
- FYN (125165365): tyrosine-protein kinase Fyn isoform X1 [K05703; EC 2.7.10.2]
- VAV2 (125150066): guanine nucleotide exchange factor VAV2 isoform X1 [K05730]
- VAV1 (125155191): proto-oncogene vav isoform X1 [K05730]
- VAV3 (125172425): guanine nucleotide exchange factor VAV3 [K05730]
- LYN (125156741): tyrosine-protein kinase Lyn isoform X1 [K05854; EC 2.7.10.2]
- SYK (125149842): tyrosine-protein kinase SYK isoform X1 [K05855; EC 2.7.10.2]
- PLCG2 (125152537): 1-phosphatidylinositol 4,5-bisphosphate phosphodiesterase gamma-2 [K05859; EC 3.1.4.11]
- PDPK1 (125153912): 3-phosphoinositide-dependent protein kinase 1 isoform X1 [K06276; EC 2.7.11.1]
- 125168154: immunoglobulin heavy chain [K06856]
- 125168156: immunoglobulin heavy chain [K06856]
- LCP2 (125160578): lymphocyte cytosolic protein 2 [K07361]
- LAT (125154449): linker for activation of T-cells family member 1 isoform X1 [K07362]
- BTK (125156915): tyrosine-protein kinase BTK isoform X1 [K07370; EC 2.7.10.2]
- KRAS (125170295): GTPase KRas [K07827]
- NRAS (125171937): GTPase NRas [K07828]
- RAC2 (125170706): ras-related C3 botulinum toxin substrate 2 isoform X1 [K07860]
- RAC3 (125151943): ras-related C3 botulinum toxin substrate 3 isoform X1 [K07861]
- FCER1G (125155133): high affinity immunoglobulin epsilon receptor subunit gamma [K07983]
- FCER1A (125155710): high affinity immunoglobulin epsilon receptor subunit alpha [K08089]
- 125146590: membrane-spanning 4-domains subfamily A member 3-like [K08090]
- 125147054: membrane-spanning 4-domains subfamily A member 3-like [K08090]
- 125176005: high affinity immunoglobulin epsilon receptor subunit beta-like [K08090]
- GAB2 (125176197): GRB2-associated-binding protein 2 [K08091]
- PLA2G4A (125155750): cytosolic phospholipase A2 [K16342; EC 3.1.1.4]
- PLA2G4E (125167867): cytosolic phospholipase A2 epsilon [K16342; EC 3.1.1.4]
- PLA2G4F (125168236): cytosolic phospholipase A2 zeta [K16342; EC 3.1.1.4]
- PLA2G4D (125168350): cytosolic phospholipase A2 delta [K16342; EC 3.1.1.4]
- ALOX5AP (125174189): arachidonate 5-lipoxygenase-activating protein [K20735]
